Purine nucleoside salvage in Streptomyces wuyuanensis

Class: Purine metabolism. Proteins placed by automatic annotation (unreviewed entries).

Member: purine-nucleoside phosphorylase (EC 2.4.2.1). Genes: SAMN05444921_111218 (A0A1G9V505)
  a purine D-ribonucleoside + phosphate = a purine nucleobase + alpha-D-ribose 1-phosphate [RHEA:19805]
Member: purine-nucleoside phosphorylase (EC 2.4.2.1). Genes: SAMN05444921_102102 (A0A1G9NTE4)
  a purine 2'-deoxy-D-ribonucleoside + phosphate = a purine nucleobase + 2-deoxy-alpha-D-ribose 1-phosphate [RHEA:36431]
